Prephenate biosynthesis in Brenneria alni

Class: Metabolic intermediate biosynthesis. Proteins placed by automatic annotation (unreviewed entries).

Sub-pathway: prephenate from chorismate
Step 1 of 1: chorismate mutase (EC 5.4.99.5). Genes: BIY29_12260 (A0A421DMC5)
  chorismate = prephenate [RHEA:13897]
Step 1 of 1: chorismate mutase (EC 5.4.99.5); prephenate dehydrogenase (EC 1.3.1.12). Genes: tyrA (BIY29_16165, A0A421DKE5)
  chorismate = prephenate [RHEA:13897]
  prephenate + NAD(+) = 3-(4-hydroxyphenyl)pyruvate + CO2 + NADH [RHEA:13869]
Step 1 of 1: chorismate mutase (EC 5.4.99.5); prephenate dehydratase (EC 4.2.1.51). Genes: BIY29_16170 (A0A421DKP5)
  chorismate = prephenate [RHEA:13897]
  prephenate + H(+) = 3-phenylpyruvate + CO2 + H2O [RHEA:21648]

Not placed at a step:
Other members. Genes: BIY29_12350 (A0A421DME1)
